Histidine metabolism - Salinimonas sediminis
KEGG pathway salm00340
Organism: Salinimonas sediminis (Prokaryotes > Bacteria > other Gammaproteobacteria > Salinimonas)
The steps and any description are KEGG's general ones. This genome's genes are matched to them by orthology.
Class: Metabolism > Amino acid metabolism

## Histidine biosynthesis, PRPP => histidine (module M00026, complete in this genome)
Step 1: 5-Phospho-alpha-D-ribose 1-diphosphate <=> 1-(5-Phospho-D-ribosyl)-ATP. 1-(5-Phospho-D-ribosyl)-ATP + Diphosphate <=> ATP + 5-Phospho-alpha-D-ribose 1-diphosphate (R01071, EC 2.4.2.17). Catalysed by ATP phosphoribosyltransferase: D0Y50_12560.
Step 2: 1-(5-Phospho-D-ribosyl)-ATP => Phosphoribosyl-AMP. 1-(5-Phospho-D-ribosyl)-ATP + H2O <=> Phosphoribosyl-AMP + Diphosphate (R04035, EC 3.6.1.31). Catalysed by phosphoribosyl-AMP cyclohydrolase / phosphoribosyl-ATP pyrophosphohydrolase: D0Y50_12595.
Step 3: Phosphoribosyl-AMP => 5-(5-Phospho-D-ribosylaminoformimino)-1-(5-phosphoribosyl)-imidazole-4-carboxamide. Phosphoribosyl-AMP + H2O <=> 5-(5-Phospho-D-ribosylaminoformimino)-1-(5-phosphoribosyl)-imidazole-4-carboxamide (R04037, EC 3.5.4.19). Catalysed by phosphoribosyl-AMP cyclohydrolase / phosphoribosyl-ATP pyrophosphohydrolase: D0Y50_12595.
Step 4: 5-(5-Phospho-D-ribosylaminoformimino)-1-(5-phosphoribosyl)-imidazole-4-carboxamide <=> N-(5'-Phospho-D-1'-ribulosylformimino)-5-amino-1-(5''-phospho-D-ribosyl)-4-imidazolecarboxamide (R04640, EC 5.3.1.16). Catalysed by phosphoribosylformimino-5-aminoimidazole carboxamide ribotide isomerase: hisA (D0Y50_12585).
Step 5: N-(5'-Phospho-D-1'-ribulosylformimino)-5-amino-1-(5''-phospho-D-ribosyl)-4-imidazolecarboxamide => D-erythro-1-(Imidazol-4-yl)glycerol 3-phosphate. N-(5'-Phospho-D-1'-ribulosylformimino)-5-amino-1-(5''-phospho-D-ribosyl)-4-imidazolecarboxamide + L-Glutamine <=> D-erythro-1-(Imidazol-4-yl)glycerol 3-phosphate + 1-(5'-Phosphoribosyl)-5-amino-4-imidazolecarboxamide + L-Glutamate (R04558, EC 4.3.2.10). Catalysed by imidazole glycerol-phosphate synthase subunit HisF: hisF (D0Y50_12590); imidazole glycerol-phosphate synthase subunit HisH: hisH (D0Y50_12580).
Step 6: D-erythro-1-(Imidazol-4-yl)glycerol 3-phosphate => 3-(Imidazol-4-yl)-2-oxopropyl phosphate. D-erythro-1-(Imidazol-4-yl)glycerol 3-phosphate <=> 3-(Imidazol-4-yl)-2-oxopropyl phosphate + H2O (R03457, EC 4.2.1.19). Catalysed by imidazoleglycerol-phosphate dehydratase / histidinol-phosphatase: hisB (D0Y50_12575).
Step 7: 3-(Imidazol-4-yl)-2-oxopropyl phosphate <=> L-Histidinol phosphate. L-Histidinol phosphate + 2-Oxoglutarate <=> 3-(Imidazol-4-yl)-2-oxopropyl phosphate + L-Glutamate (R03243, EC 2.6.1.9). Catalysed by histidinol-phosphate aminotransferase: D0Y50_12570, D0Y50_15800.
Step 8: L-Histidinol phosphate => L-Histidinol. L-Histidinol phosphate + H2O <=> L-Histidinol + Orthophosphate (R03013, EC 3.1.3.15). Catalysed by imidazoleglycerol-phosphate dehydratase / histidinol-phosphatase: hisB.
Step 9: L-Histidinol => L-Histidinal. L-Histidinol + NAD+ <=> L-Histidinal + NADH + H+ (R03012, EC 1.1.1.23). Catalysed by histidinol dehydrogenase: hisD (D0Y50_12565).
Step 10: L-Histidinal => L-Histidine. L-Histidinal + H2O + NAD+ <=> L-Histidine + NADH + H+ (R01163, EC 1.1.1.23). Catalysed by histidinol dehydrogenase: hisD.

## Histidine degradation, histidine => N-formiminoglutamate => glutamate (module M00045, complete in this genome)
Step 1: L-Histidine => Urocanate. L-Histidine <=> Urocanate + Ammonia (R01168, EC 4.3.1.3). Catalysed by histidine ammonia-lyase: hutH (D0Y50_09030).
Step 2: Urocanate => 4-Imidazolone-5-propanoate. 4-Imidazolone-5-propanoate <=> Urocanate + H2O (R02914, EC 4.2.1.49). Catalysed by urocanate hydratase: hutU (D0Y50_09025).
Step 3: 4-Imidazolone-5-propanoate => N-Formimino-L-glutamate. 4-Imidazolone-5-propanoate + H2O <=> N-Formimino-L-glutamate (R02288, EC 3.5.2.7). Catalysed by imidazolonepropionase: D0Y50_09015.
Step 4: N-Formimino-L-glutamate => N-Formyl-L-glutamate. Reaction R02286. No gene is listed for this step.
Step 5: N-Formyl-L-glutamate => L-Glutamate. Reaction R00525. No gene is listed for this step.
Alternative to steps 4-5: N-Formimino-L-glutamate => L-Glutamate. N-Formimino-L-glutamate + H2O <=> L-Glutamate + Formamide (R02285, EC 3.5.3.8). Catalysed by formiminoglutamase: hutG (D0Y50_09010).

## Further reactions
Imidazole-4-acetaldehyde => Imidazole-4-acetate. Imidazole-4-acetaldehyde + NAD+ + H2O <=> Imidazole-4-acetate + NADH + H+ (R04065, EC 1.2.1.3). Catalysed by aldehyde dehydrogenase (NAD+): D0Y50_02095.
N-Formyl-L-aspartate => L-Aspartate. N-Formyl-L-aspartate + H2O <=> Formate + L-Aspartate (R00526, EC 3.5.1.15). Catalysed by aspartoacylase: D0Y50_14655.

## Modules complete in this genome
Histidine biosynthesis, PRPP => histidine (M00026)
Histidine degradation, histidine => N-formiminoglutamate => glutamate (M00045)
